MapMan bin: Lipid metabolism > glycerolipid synthesis > phosphatidylethanolamine
Species: Arabidopsis thaliana
Database: MapMan bin assignment (Mercator4 X4, Ensembl Plants 39)
Identifier: 5.2.2
Parent bin: Lipid metabolism > glycerolipid synthesis
Child terms with annotated genes: Lipid metabolism > glycerolipid synthesis > phosphatidylethanolamine > CDP-ethanolamine pathway (2); Lipid metabolism > glycerolipid synthesis > phosphatidylethanolamine > phosphatidylserine decarboxylation pathway (2)

Lipid metabolism > glycerolipid synthesis > phosphatidylethanolamine > CDP-ethanolamine pathway (2):
- AAPT1 (aminoalcoholphosphotransferase 1)
- AAPT2 (aminoalcoholphosphotransferase)

Lipid metabolism > glycerolipid synthesis > phosphatidylethanolamine > phosphatidylserine decarboxylation pathway (2):
- PSD2 (phosphatidylserine decarboxylase 2)
- PSD1 (phosphatidylserine decarboxylase 1)
